# Polyamine metabolism > polyamine conjugation > polyamine N-acetyltransferase (NATA)

Organism: Chara braunii
Source: MapMan bin assignment (PLAZA 5.0)

Genes assigned to this bin (2):
- CBR_g18695
- CBR_g24228

Identifier: 8.4.3
Parent bin: Polyamine metabolism > polyamine conjugation
